Organism: Asparagus officinalis
Source: MapMan bin assignment (PLAZA 5.0)

Subgroup 1 (3):
evm.TU.AsparagusV1_02.240.V1.1, evm.TU.AsparagusV1_02.241.V1.1, evm.TU.AsparagusV1_08.3431.V1.1

Subgroup 2 (1):
evm.TU.AsparagusV1_05.2961.V1.1

MapMan bin: Protein homeostasis > ubiquitin-proteasome system > ubiquitin-fold protein conjugation > SUMO conjugation (sumoylation) > SUMO E3 ligase activities
Identifier: 19.2.2.2.4
Parent bin: Protein homeostasis > ubiquitin-proteasome system > ubiquitin-fold protein conjugation > SUMO conjugation (sumoylation)
Child terms with annotated genes: Protein homeostasis > ubiquitin-proteasome system > ubiquitin-fold protein conjugation > SUMO conjugation (sumoylation) > SUMO E3 ligase activities > E3 ligase (SIZ1) (3); Protein homeostasis > ubiquitin-proteasome system > ubiquitin-fold protein conjugation > SUMO conjugation (sumoylation) > SUMO E3 ligase activities > E3 ligase (HPY2/NSE2) (1)
